MapMan bin: Coenzyme metabolism > chlorophyll metabolism > chlorophyll biosynthesis > magnesium-chelatase complex
Species: Solanum tuberosum
Database: MapMan bin assignment (PLAZA 5.0)
Identifier: 7.13.1.1
Parent bin: Coenzyme metabolism > chlorophyll metabolism > chlorophyll biosynthesis
Child terms with annotated genes: Coenzyme metabolism > chlorophyll metabolism > chlorophyll biosynthesis > magnesium-chelatase complex > component CHLH (1); Coenzyme metabolism > chlorophyll metabolism > chlorophyll biosynthesis > magnesium-chelatase complex > component CHLI (1); Coenzyme metabolism > chlorophyll metabolism > chlorophyll biosynthesis > magnesium-chelatase complex > accessory component GUN4 (1)

Coenzyme metabolism > chlorophyll metabolism > chlorophyll biosynthesis > magnesium-chelatase complex > component CHLH (1):
LOC102605088

Coenzyme metabolism > chlorophyll metabolism > chlorophyll biosynthesis > magnesium-chelatase complex > component CHLI (1):
- LOC102591731 (magnesium-chelatase subunit ChlI, chloroplastic)

Coenzyme metabolism > chlorophyll metabolism > chlorophyll biosynthesis > magnesium-chelatase complex > accessory component GUN4 (1):
- LOC102597536 (tetrapyrrole-binding protein, chloroplastic)
